Vitamin B6 metabolism - Cutibacterium granulosum
KEGG pathway cgrn00750
Organism: Cutibacterium granulosum (Prokaryotes > Bacteria > Actinomycetota > Cutibacterium)
Genes are placed on KEGG's reference pathway by orthology. The organism may not use every step.
Class: Metabolism > Metabolism of cofactors and vitamins

## Reactions
* 2-Oxo-3-hydroxy-4-phosphobutanoate <=> O-Phospho-4-hydroxy-L-threonine. O-Phospho-4-hydroxy-L-threonine + 2-Oxoglutarate <=> 2-Oxo-3-hydroxy-4-phosphobutanoate + L-Glutamate (R05085, EC 2.6.1.52). Catalysed by phosphoserine aminotransferase: serC (4412665_00823).
* D-Ribose 5-phosphate + D-Glyceraldehyde 3-phosphate + L-Glutamine => Pyridoxal phosphate. D-Ribose 5-phosphate + D-Glyceraldehyde 3-phosphate + L-Glutamine <=> Pyridoxal phosphate + L-Glutamate + 3 H2O + Orthophosphate (R10089, EC 4.3.3.6). Catalysed by pyridoxal 5'-phosphate synthase pdxS subunit: pdxS (4412665_01131); pyridoxal 5'-phosphate synthase pdxT subunit: pdxT (4412665_01132).
* O-Phospho-4-hydroxy-L-threonine => 4-Hydroxy-L-threonine. O-Phospho-4-hydroxy-L-threonine + H2O <=> 4-Hydroxy-L-threonine + Orthophosphate (R05086, EC 4.2.3.1). Catalysed by threonine synthase: thrC (4412665_01411).
* Pyridoxal => Pyridoxal phosphate. ATP + Pyridoxal <=> ADP + Pyridoxal phosphate (R00174, EC 2.7.1.35). Catalysed by pyridoxine kinase: pdxK (4412665_01719), pdxY (4412665_01292).
* Pyridoxine => Pyridoxine phosphate. ATP + Pyridoxine <=> ADP + Pyridoxine phosphate (R01909, EC 2.7.1.35). Catalysed by pyridoxine kinase: pdxK, pdxY.
* Pyridoxamine => Pyridoxamine phosphate. ATP + Pyridoxamine <=> ADP + Pyridoxamine phosphate (R02493, EC 2.7.1.35). Catalysed by pyridoxine kinase: pdxK, pdxY.

## Modules complete in this genome
* Pyridoxal phosphate biosynthesis, R5P + glyceraldehyde-3P + glutamine => pyridoxal-P (M00916)
